Transport in Aliivibrio sp. (part 1 of 2)
Subsystem of Aliivibrio_sp__A31_bc75__testmultiplegenomes_RAST_fbamodel_SEED_model (TheMEMOLab/SalmonMicrobialGenomeAtlas_SMGA), a genome-scale metabolic model of Aliivibrio sp.. It holds 145 reactions and 220 genes.
The model file names no subsystems; reactions are grouped by the subsystem or pathway that their identifiers have in BiGG, VMH, KEGG or MetaCyc, so a group may be only a fragment of its pathway.

1. Transport of dicarboxylates extracellular, EC 2.A.56.-.-
   H+ [extracellular_0] + Fumarate [extracellular_0] ⇌ H+ [cytosol_0] + Fumarate [cytosol_0]
   Genes: (Aliivibrio_sp._A31_bc75__testmultiplegenomes.RAST.CDS.1300 or Aliivibrio_sp._A31_bc75__testmultiplegenomes.RAST.CDS.2420) or Aliivibrio_sp._A31_bc75__testmultiplegenomes.RAST.CDS.2102

2. hydrogenase (ubiquinone-8: 2 protons) (periplasm), EC 1.18.99.1
   2 H+ [cytosol_0] + H2 [cytosol_0] + Ubiquinone-8 [cytosol_0] → 2 H+ [extracellular_0] + Ubiquinol-8 [cytosol_0]
   Genes: Aliivibrio_sp._A31_bc75__testmultiplegenomes.RAST.CDS.909

3. NAD(P) transhydrogenase (periplasm), EC 1.6.1.1
   NADH [cytosol_0] + NADP [cytosol_0] + 2 H+ [extracellular_0] → NAD [cytosol_0] + NADPH [cytosol_0] + 2 H+ [cytosol_0]
   Genes: Aliivibrio_sp._A31_bc75__testmultiplegenomes.RAST.CDS.3604 or Aliivibrio_sp._A31_bc75__testmultiplegenomes.RAST.CDS.3603 or Aliivibrio_sp._A31_bc75__testmultiplegenomes.RAST.CDS.3604 or Aliivibrio_sp._A31_bc75__testmultiplegenomes.RAST.CDS.2015

4. Ammonia transport via diffusion
   NH3 [extracellular_0] ⇌ NH3 [cytosol_0]
   Genes: Aliivibrio_sp._A31_bc75__testmultiplegenomes.RAST.CDS.1454

5. phosphate transporting ATPase, EC 3.6.3.27, 3.A.1.7.-, 7.3.2.1
   H2O [cytosol_0] + ATP [cytosol_0] + Phosphate [extracellular_0] → ADP [cytosol_0] + 2 Phosphate [cytosol_0] + H+ [cytosol_0]
   Genes: (Aliivibrio_sp._A31_bc75__testmultiplegenomes.RAST.CDS.97 or Aliivibrio_sp._A31_bc75__testmultiplegenomes.RAST.CDS.2460 or Aliivibrio_sp._A31_bc75__testmultiplegenomes.RAST.CDS.3593) or (Aliivibrio_sp._A31_bc75__testmultiplegenomes.RAST.CDS.2461 or Aliivibrio_sp._A31_bc75__testmultiplegenomes.RAST.CDS.96) or (Aliivibrio_sp._A31_bc75__testmultiplegenomes.RAST.CDS.94 or Aliivibrio_sp._A31_bc75__testmultiplegenomes.RAST.CDS.2464) or Aliivibrio_sp._A31_bc75__testmultiplegenomes.RAST.CDS.3198 or (Aliivibrio_sp._A31_bc75__testmultiplegenomes.RAST.CDS.95 or Aliivibrio_sp._A31_bc75__testmultiplegenomes.RAST.CDS.2463 or Aliivibrio_sp._A31_bc75__testmultiplegenomes.RAST.CDS.2462)

6. acetate reversible transport via proton symport, EC 2.A.1.13.-
   Acetate [extracellular_0] + H+ [extracellular_0] ⇌ Acetate [cytosol_0] + H+ [cytosol_0]
   Genes: Aliivibrio_sp._A31_bc75__testmultiplegenomes.RAST.CDS.701

7. Inorganic phosphate transporter, EC 2.A.20.-.-
   Phosphate [cytosol_0] + H+ [cytosol_0] → Phosphate [extracellular_0] + H+ [extracellular_0]
   Genes: Aliivibrio_sp._A31_bc75__testmultiplegenomes.RAST.CDS.2221

8. Nitrate reductase (Menaquinol-8) (periplasm)
   2 H+ [cytosol_0] + Nitrate [cytosol_0] + Menaquinol 8 [cytosol_0] → H2O [cytosol_0] + 2 H+ [extracellular_0] + Nitrite [cytosol_0] + Menaquinone 8 [cytosol_0]
   Genes: Aliivibrio_sp._A31_bc75__testmultiplegenomes.RAST.CDS.3895 or (Aliivibrio_sp._A31_bc75__testmultiplegenomes.RAST.CDS.3894 or Aliivibrio_sp._A31_bc75__testmultiplegenomes.RAST.CDS.3893 or Aliivibrio_sp._A31_bc75__testmultiplegenomes.RAST.CDS.1096)

9. Nitrate reductase (Ubiquinol-8) (periplasm), EC 1.7.99.4
   2 H+ [cytosol_0] + Nitrate [cytosol_0] + Ubiquinol-8 [cytosol_0] → H2O [cytosol_0] + 2 H+ [extracellular_0] + Nitrite [cytosol_0] + Ubiquinone-8 [cytosol_0]
   Genes: (Aliivibrio_sp._A31_bc75__testmultiplegenomes.RAST.CDS.2545 and Aliivibrio_sp._A31_bc75__testmultiplegenomes.RAST.CDS.2544) or Aliivibrio_sp._A31_bc75__testmultiplegenomes.RAST.CDS.3895

10. D glucose transport via PEP Pyr PTS
   D-Glucose [extracellular_0] + Phosphoenolpyruvate [cytosol_0] → Pyruvate [cytosol_0] + D-glucose-6-phosphate [cytosol_0]
   Genes: (Aliivibrio_sp._A31_bc75__testmultiplegenomes.RAST.CDS.2552 or Aliivibrio_sp._A31_bc75__testmultiplegenomes.RAST.CDS.4217) or Aliivibrio_sp._A31_bc75__testmultiplegenomes.RAST.CDS.558 or Aliivibrio_sp._A31_bc75__testmultiplegenomes.RAST.CDS.2551 or (Aliivibrio_sp._A31_bc75__testmultiplegenomes.RAST.CDS.2730 or Aliivibrio_sp._A31_bc75__testmultiplegenomes.RAST.CDS.3787) or (Aliivibrio_sp._A31_bc75__testmultiplegenomes.RAST.CDS.3863 or Aliivibrio_sp._A31_bc75__testmultiplegenomes.RAST.CDS.3056) or Aliivibrio_sp._A31_bc75__testmultiplegenomes.RAST.CDS.2553 or (Aliivibrio_sp._A31_bc75__testmultiplegenomes.RAST.CDS.3787 or Aliivibrio_sp._A31_bc75__testmultiplegenomes.RAST.CDS.2730) or Aliivibrio_sp._A31_bc75__testmultiplegenomes.RAST.CDS.558

11. salicin transport via PEP:Pyr PTS
   Phosphoenolpyruvate [cytosol_0] + Salicin [extracellular_0] ⇌ Pyruvate [cytosol_0] + Salicin-6P [cytosol_0]
   Genes: Aliivibrio_sp._A31_bc75__testmultiplegenomes.RAST.CDS.4217 or Aliivibrio_sp._A31_bc75__testmultiplegenomes.RAST.CDS.2552

12. D-glucosamine transport via PEP:Pyr PTS
   Phosphoenolpyruvate [cytosol_0] + GLUM [extracellular_0] ⇌ Pyruvate [cytosol_0] + D-Glucosamine phosphate [cytosol_0]
   Genes: Aliivibrio_sp._A31_bc75__testmultiplegenomes.RAST.CDS.2552 or Aliivibrio_sp._A31_bc75__testmultiplegenomes.RAST.CDS.4217

13. D-fructose transport via PEP:Pyr PTS
   Phosphoenolpyruvate [cytosol_0] + D-Fructose [extracellular_0] ⇌ Pyruvate [cytosol_0] + D-fructose-1-phosphate [cytosol_0]
   Genes: (Aliivibrio_sp._A31_bc75__testmultiplegenomes.RAST.CDS.3978 or Aliivibrio_sp._A31_bc75__testmultiplegenomes.RAST.CDS.3214) or (Aliivibrio_sp._A31_bc75__testmultiplegenomes.RAST.CDS.4220 and (Aliivibrio_sp._A31_bc75__testmultiplegenomes.RAST.CDS.2552 or Aliivibrio_sp._A31_bc75__testmultiplegenomes.RAST.CDS.4217)) or Aliivibrio_sp._A31_bc75__testmultiplegenomes.RAST.CDS.3978 or (Aliivibrio_sp._A31_bc75__testmultiplegenomes.RAST.CDS.3214 or Aliivibrio_sp._A31_bc75__testmultiplegenomes.RAST.CDS.3976 or Aliivibrio_sp._A31_bc75__testmultiplegenomes.RAST.CDS.3163) or (Aliivibrio_sp._A31_bc75__testmultiplegenomes.RAST.CDS.3163 or Aliivibrio_sp._A31_bc75__testmultiplegenomes.RAST.CDS.3214 or Aliivibrio_sp._A31_bc75__testmultiplegenomes.RAST.CDS.3976)

14. mannitol transport via PEP:Pyr PTS
   Phosphoenolpyruvate [cytosol_0] + D-Mannitol [extracellular_0] ⇌ Pyruvate [cytosol_0] + D-mannitol-1-phosphate [cytosol_0]
   Genes: (Aliivibrio_sp._A31_bc75__testmultiplegenomes.RAST.CDS.2552 or Aliivibrio_sp._A31_bc75__testmultiplegenomes.RAST.CDS.4217) or Aliivibrio_sp._A31_bc75__testmultiplegenomes.RAST.CDS.4137 or (Aliivibrio_sp._A31_bc75__testmultiplegenomes.RAST.CDS.4136 or Aliivibrio_sp._A31_bc75__testmultiplegenomes.RAST.CDS.2097) or (Aliivibrio_sp._A31_bc75__testmultiplegenomes.RAST.CDS.2097 or Aliivibrio_sp._A31_bc75__testmultiplegenomes.RAST.CDS.4136) or Aliivibrio_sp._A31_bc75__testmultiplegenomes.RAST.CDS.2097

15. maltose transport via PEP:Pyr PTS
   Phosphoenolpyruvate [cytosol_0] + Maltose [extracellular_0] ⇌ Pyruvate [cytosol_0] + maltose-6-phosphate [cytosol_0]
   Genes: (Aliivibrio_sp._A31_bc75__testmultiplegenomes.RAST.CDS.3780 or Aliivibrio_sp._A31_bc75__testmultiplegenomes.RAST.CDS.2190) or (Aliivibrio_sp._A31_bc75__testmultiplegenomes.RAST.CDS.4217 or Aliivibrio_sp._A31_bc75__testmultiplegenomes.RAST.CDS.2552) or Aliivibrio_sp._A31_bc75__testmultiplegenomes.RAST.CDS.558 or Aliivibrio_sp._A31_bc75__testmultiplegenomes.RAST.CDS.558

16. sucrose transport via PEP:Pyr PTS
   Phosphoenolpyruvate [cytosol_0] + Sucrose [extracellular_0] ⇌ Pyruvate [cytosol_0] + 6-Phosphosucrose [cytosol_0]
   Genes: Aliivibrio_sp._A31_bc75__testmultiplegenomes.RAST.CDS.4217 or Aliivibrio_sp._A31_bc75__testmultiplegenomes.RAST.CDS.2552

17. Galactitol transport via PEP:Pyr PTS
   Phosphoenolpyruvate [cytosol_0] + Dulcose [extracellular_0] ⇌ Pyruvate [cytosol_0] + Galactitol 1-phosphate [cytosol_0]
   Genes: Aliivibrio_sp._A31_bc75__testmultiplegenomes.RAST.CDS.2552 or Aliivibrio_sp._A31_bc75__testmultiplegenomes.RAST.CDS.4217

18. N-Acetyl-D-glucosamine transport via PEP:Pyr PTS
   Phosphoenolpyruvate [cytosol_0] + N-Acetyl-D-glucosamine [extracellular_0] ⇌ Pyruvate [cytosol_0] + N-Acetyl-D-glucosamine 6-phosphate [cytosol_0]
   Genes: Aliivibrio_sp._A31_bc75__testmultiplegenomes.RAST.CDS.2552 or Aliivibrio_sp._A31_bc75__testmultiplegenomes.RAST.CDS.4217

19. arbutin transport via PEP:Pyr PTS
   Phosphoenolpyruvate [cytosol_0] + Ursin [extracellular_0] ⇌ Pyruvate [cytosol_0] + Arbutin-6P [cytosol_0]
   Genes: Aliivibrio_sp._A31_bc75__testmultiplegenomes.RAST.CDS.2552 or Aliivibrio_sp._A31_bc75__testmultiplegenomes.RAST.CDS.4217

20. D-sorbitol transport via PEP:Pyr PTS (periplasm)
   Phosphoenolpyruvate [cytosol_0] + Sorbitol [extracellular_0] ⇌ Pyruvate [cytosol_0] + Sorbitol 6-phosphate [cytosol_0]
   Genes: Aliivibrio_sp._A31_bc75__testmultiplegenomes.RAST.CDS.2552 or Aliivibrio_sp._A31_bc75__testmultiplegenomes.RAST.CDS.4217

21. D-mannose transport via PEP:Pyr PTS
   Phosphoenolpyruvate [cytosol_0] + D-Mannose [extracellular_0] ⇌ Pyruvate [cytosol_0] + D-mannose-6-phosphate [cytosol_0]
   Genes: (Aliivibrio_sp._A31_bc75__testmultiplegenomes.RAST.CDS.4217 or Aliivibrio_sp._A31_bc75__testmultiplegenomes.RAST.CDS.2552) or (Aliivibrio_sp._A31_bc75__testmultiplegenomes.RAST.CDS.3218 or Aliivibrio_sp._A31_bc75__testmultiplegenomes.RAST.CDS.3219) or (Aliivibrio_sp._A31_bc75__testmultiplegenomes.RAST.CDS.3218 or Aliivibrio_sp._A31_bc75__testmultiplegenomes.RAST.CDS.3219) or (Aliivibrio_sp._A31_bc75__testmultiplegenomes.RAST.CDS.3219 or Aliivibrio_sp._A31_bc75__testmultiplegenomes.RAST.CDS.3218)

22. trehalose transport via PEP:Pyr PTS
   Phosphoenolpyruvate [cytosol_0] + TRHL [extracellular_0] ⇌ Pyruvate [cytosol_0] + Trehalose 6-phosphate [cytosol_0]
   Genes: Aliivibrio_sp._A31_bc75__testmultiplegenomes.RAST.CDS.3557 or Aliivibrio_sp._A31_bc75__testmultiplegenomes.RAST.CDS.3557 or (Aliivibrio_sp._A31_bc75__testmultiplegenomes.RAST.CDS.2552 or Aliivibrio_sp._A31_bc75__testmultiplegenomes.RAST.CDS.4217)

23. cellobiose transport via PEP:Pyr PTS
   Phosphoenolpyruvate [cytosol_0] + CELB [extracellular_0] ⇌ Pyruvate [cytosol_0] + cellobiose 6-phoshate [cytosol_0]
   Genes: Aliivibrio_sp._A31_bc75__testmultiplegenomes.RAST.CDS.578 or Aliivibrio_sp._A31_bc75__testmultiplegenomes.RAST.CDS.579

24. N-acetylmuramate transport via PEP:Pyr PTS (periplasm)
   Phosphoenolpyruvate [cytosol_0] + N-Acetylmuramate [extracellular_0] ⇌ Pyruvate [cytosol_0] + MurNAc 6-phosphate [cytosol_0]
   Genes: Aliivibrio_sp._A31_bc75__testmultiplegenomes.RAST.CDS.737 or Aliivibrio_sp._A31_bc75__testmultiplegenomes.RAST.CDS.737

25. 2-O-alpha-mannosyl-D-glycerate transport via PEP:Pyr PTS (periplasm)
   Phosphoenolpyruvate [cytosol_0] + alpha-Mannosylglycerate [extracellular_0] ⇌ Pyruvate [cytosol_0] + 2(alpha-D-Mannosyl-6-phosphate)-D-glycerate [cytosol_0]
   Genes: Aliivibrio_sp._A31_bc75__testmultiplegenomes.RAST.CDS.4153 or Aliivibrio_sp._A31_bc75__testmultiplegenomes.RAST.CDS.4153 or Aliivibrio_sp._A31_bc75__testmultiplegenomes.RAST.CDS.4153

26. Mannose-6-phosphate transport via phosphate antiport (periplasm)
   2 Phosphate [cytosol_0] + D-mannose-6-phosphate [extracellular_0] ⇌ 2 Phosphate [extracellular_0] + D-mannose-6-phosphate [cytosol_0]
   Genes: Aliivibrio_sp._A31_bc75__testmultiplegenomes.RAST.CDS.4158

27. Glucose-6-phosphate transport via phosphate antiport
   2 Phosphate [cytosol_0] + D-glucose-6-phosphate [extracellular_0] ⇌ 2 Phosphate [extracellular_0] + D-glucose-6-phosphate [cytosol_0]
   Genes: Aliivibrio_sp._A31_bc75__testmultiplegenomes.RAST.CDS.4158

28. phosphate transport inout via three Na plus symporter, EC 2.A.58.-.-
   Phosphate [extracellular_0] + 3 Na+ [extracellular_0] → Phosphate [cytosol_0] + 3 Na+ [cytosol_0]
   Genes: Aliivibrio_sp._A31_bc75__testmultiplegenomes.RAST.CDS.1427

29. sulfate transport in via proton symport, EC 2.A.53.-.-
   Sulfate [extracellular_0] + H+ [extracellular_0] ⇌ Sulfate [cytosol_0] + H+ [cytosol_0]
   Genes: Aliivibrio_sp._A31_bc75__testmultiplegenomes.RAST.CDS.2876 or Aliivibrio_sp._A31_bc75__testmultiplegenomes.RAST.CDS.2712 or Aliivibrio_sp._A31_bc75__testmultiplegenomes.RAST.CDS.2851

30. O2 transport via diffusion
   O2 [extracellular_0] → O2 [cytosol_0]
   Genes: unknown gene

31. Trimethylamine N-oxide reductase (menaquinol 8) (periplasm)
   H+ [cytosol_0] + (CH3)3NO [cytosol_0] + Menaquinol 8 [extracellular_0] → H2O [cytosol_0] + (CH3)3N [cytosol_0] + Menaquinone 8 [extracellular_0]
   Genes: Aliivibrio_sp._A31_bc75__testmultiplegenomes.RAST.CDS.248

32. Trimethylamine N-oxide reductase (demethylmenaquinol 8) (periplasm)
   H+ [cytosol_0] + (CH3)3NO [cytosol_0] + 2-Demethylmenaquinol 8 [extracellular_0] ⇌ H2O [cytosol_0] + (CH3)3N [cytosol_0] + 2-Demethylmenaquinone 8 [extracellular_0]
   Genes: Aliivibrio_sp._A31_bc75__testmultiplegenomes.RAST.CDS.248

33. Nitrate reductase cytochrome-c type (2 protons translocated)
   3 H+ [extracellular_0] + Nitrate [cytosol_0] + Cytochrome-C-red [cytosol_0] → H2O [cytosol_0] + Nitrite [cytosol_0] + Cytochrome-C-ox [cytosol_0]
   Genes: (Aliivibrio_sp._A31_bc75__testmultiplegenomes.RAST.CDS.3892 or Aliivibrio_sp._A31_bc75__testmultiplegenomes.RAST.CDS.1097) or Aliivibrio_sp._A31_bc75__testmultiplegenomes.RAST.CDS.2545 or Aliivibrio_sp._A31_bc75__testmultiplegenomes.RAST.CDS.2544 or Aliivibrio_sp._A31_bc75__testmultiplegenomes.RAST.CDS.2543 or Aliivibrio_sp._A31_bc75__testmultiplegenomes.RAST.CDS.3895 or (Aliivibrio_sp._A31_bc75__testmultiplegenomes.RAST.CDS.1096 or Aliivibrio_sp._A31_bc75__testmultiplegenomes.RAST.CDS.3893 or Aliivibrio_sp._A31_bc75__testmultiplegenomes.RAST.CDS.3894)

34. CO2 transporter via diffusion
   CO2 [extracellular_0] ⇌ CO2 [cytosol_0]
   Genes: unknown gene

35. Methane Transport
   Methane [extracellular_0] ⇌ Methane [cytosol_0]
   Genes: unknown gene

36. Proton sodium antiport
   2 H+ [cytosol_0] + Na+ [extracellular_0] ⇌ 2 H+ [extracellular_0] + Na+ [cytosol_0]
   Genes: Aliivibrio_sp._A31_bc75__testmultiplegenomes.RAST.CDS.388 or Aliivibrio_sp._A31_bc75__testmultiplegenomes.RAST.CDS.2528 or Aliivibrio_sp._A31_bc75__testmultiplegenomes.RAST.CDS.1849 or (Aliivibrio_sp._A31_bc75__testmultiplegenomes.RAST.CDS.3210 and Aliivibrio_sp._A31_bc75__testmultiplegenomes.RAST.CDS.552) or Aliivibrio_sp._A31_bc75__testmultiplegenomes.RAST.CDS.3210 or Aliivibrio_sp._A31_bc75__testmultiplegenomes.RAST.CDS.2088 or (Aliivibrio_sp._A31_bc75__testmultiplegenomes.RAST.CDS.3714 or Aliivibrio_sp._A31_bc75__testmultiplegenomes.RAST.CDS.978) or Aliivibrio_sp._A31_bc75__testmultiplegenomes.RAST.CDS.2629 or Aliivibrio_sp._A31_bc75__testmultiplegenomes.RAST.CDS.2627 or Aliivibrio_sp._A31_bc75__testmultiplegenomes.RAST.CDS.2630 or Aliivibrio_sp._A31_bc75__testmultiplegenomes.RAST.CDS.2628 or Aliivibrio_sp._A31_bc75__testmultiplegenomes.RAST.CDS.2848 or Aliivibrio_sp._A31_bc75__testmultiplegenomes.RAST.CDS.1509 or Aliivibrio_sp._A31_bc75__testmultiplegenomes.RAST.CDS.3874

37. hydrogen transport via diffusion (extracellular to periplasm)
   H2 [cytosol_0] ⇌ H2 [extracellular_0]
   Genes: unknown gene

38. H2Ot5
   H2O [extracellular_0] ⇌ H2O [cytosol_0]
   Genes: Aliivibrio_sp._A31_bc75__testmultiplegenomes.RAST.CDS.305

39. ethanol transport via diffusion (extracellular to periplasm)
   Ethanol [cytosol_0] → Ethanol [extracellular_0]
   Genes: unknown gene

40. Transport of succinate extracellular, EC 2.A.56.-.-
   Succinate [extracellular_0] + H+ [extracellular_0] ⇌ Succinate [cytosol_0] + H+ [cytosol_0]
   Genes: Aliivibrio_sp._A31_bc75__testmultiplegenomes.RAST.CDS.701 or (Aliivibrio_sp._A31_bc75__testmultiplegenomes.RAST.CDS.1300 or Aliivibrio_sp._A31_bc75__testmultiplegenomes.RAST.CDS.2420) or Aliivibrio_sp._A31_bc75__testmultiplegenomes.RAST.CDS.2102

41. L-methionine R-oxide transport via ABC system
   H2O [cytosol_0] + ATP [cytosol_0] + L-methionine R-oxide [extracellular_0] → ADP [cytosol_0] + Phosphate [cytosol_0] + H+ [cytosol_0] + L-methionine R-oxide [cytosol_0]
   Genes: Aliivibrio_sp._A31_bc75__testmultiplegenomes.RAST.CDS.1201 and Aliivibrio_sp._A31_bc75__testmultiplegenomes.RAST.CDS.1200

42. Lead (Pb+2) ABC transporter
   H2O [cytosol_0] + ATP [cytosol_0] + Pb [cytosol_0] → ADP [cytosol_0] + Phosphate [cytosol_0] + H+ [cytosol_0] + Pb [extracellular_0]
   Genes: Aliivibrio_sp._A31_bc75__testmultiplegenomes.RAST.CDS.237 or Aliivibrio_sp._A31_bc75__testmultiplegenomes.RAST.CDS.1091

43. phosphate ABC transporter permease protein
   PPi [cytosol_0] + H+ [cytosol_0] → PPi [extracellular_0] + H+ [extracellular_0]
   Genes: Aliivibrio_sp._A31_bc75__testmultiplegenomes.RAST.CDS.2221

44. Transport of putrescine extracellular
   H+ [extracellular_0] + Putrescine [extracellular_0] → H+ [cytosol_0] + Putrescine [cytosol_0]
   Genes: Aliivibrio_sp._A31_bc75__testmultiplegenomes.RAST.CDS.2961

45. putrescine/ornithine antiporter (periplasm)
   Ornithine [cytosol_0] + Putrescine [extracellular_0] ⇌ Ornithine [extracellular_0] + Putrescine [cytosol_0]
   Genes: Aliivibrio_sp._A31_bc75__testmultiplegenomes.RAST.CDS.2961

46. ornithine transport via ABC system, EC 3.6.3.21
   H2O [cytosol_0] + ATP [cytosol_0] + Ornithine [extracellular_0] → ADP [cytosol_0] + Phosphate [cytosol_0] + Ornithine [cytosol_0] + H+ [cytosol_0]
   Genes: Aliivibrio_sp._A31_bc75__testmultiplegenomes.RAST.CDS.123 or Aliivibrio_sp._A31_bc75__testmultiplegenomes.RAST.CDS.122 or Aliivibrio_sp._A31_bc75__testmultiplegenomes.RAST.CDS.124 or Aliivibrio_sp._A31_bc75__testmultiplegenomes.RAST.CDS.125

47. arginine/ornithine antiporter (periplasm)
   L-Arginine [extracellular_0] + Ornithine [cytosol_0] ⇌ L-Arginine [cytosol_0] + Ornithine [extracellular_0]
   Genes: Aliivibrio_sp._A31_bc75__testmultiplegenomes.RAST.CDS.2548

48. ARGt2
   H+ [extracellular_0] + L-Arginine [extracellular_0] ⇌ H+ [cytosol_0] + L-Arginine [cytosol_0]
   Genes: unknown gene

49. Cadmium translocating P type ATPase, EC 3.6.3.3, 3.6.3.46, 3.A.3.-.-
   H2O [cytosol_0] + ATP [cytosol_0] + Cd2+ [cytosol_0] → ADP [cytosol_0] + Phosphate [cytosol_0] + H+ [cytosol_0] + Cd2+ [extracellular_0]
   Genes: Aliivibrio_sp._A31_bc75__testmultiplegenomes.RAST.CDS.1091 or Aliivibrio_sp._A31_bc75__testmultiplegenomes.RAST.CDS.237

50. Cob(1)alamin transport via ABC system (periplasm), EC 3.6.3.33
   H2O [cytosol_0] + ATP [cytosol_0] + Cbl [extracellular_0] → ADP [cytosol_0] + Phosphate [cytosol_0] + H+ [cytosol_0] + Cbl [cytosol_0]
   Genes: Aliivibrio_sp._A31_bc75__testmultiplegenomes.RAST.CDS.2019 or Aliivibrio_sp._A31_bc75__testmultiplegenomes.RAST.CDS.2975

51. Succintate transport via proton symport (3 H)
   Succinate [extracellular_0] + 3 H+ [extracellular_0] → Succinate [cytosol_0] + 3 H+ [cytosol_0]
   Genes: (Aliivibrio_sp._A31_bc75__testmultiplegenomes.RAST.CDS.1300 or Aliivibrio_sp._A31_bc75__testmultiplegenomes.RAST.CDS.2420) or Aliivibrio_sp._A31_bc75__testmultiplegenomes.RAST.CDS.2102

52. calcium transport in/out via proton antiporter, EC 2.A.19.-.-
   Ca2+ [cytosol_0] + H+ [extracellular_0] ⇌ Ca2+ [extracellular_0] + H+ [cytosol_0]
   Genes: Aliivibrio_sp._A31_bc75__testmultiplegenomes.RAST.CDS.2286

53. glycerol-3-phosphate transport in via proton symport
   H+ [extracellular_0] + Glycerol-3-phosphate [extracellular_0] ⇌ H+ [cytosol_0] + Glycerol-3-phosphate [cytosol_0]
   Genes: Aliivibrio_sp._A31_bc75__testmultiplegenomes.RAST.CDS.270

54. oligopeptide transporting ATPase, EC 3.6.3.23, 3.A.1.5.-
   H2O [cytosol_0] + ATP [cytosol_0] + Cys-Gly [extracellular_0] → ADP [cytosol_0] + Phosphate [cytosol_0] + H+ [cytosol_0] + Cys-Gly [cytosol_0]
   Genes: Aliivibrio_sp._A31_bc75__testmultiplegenomes.RAST.CDS.1936 or Aliivibrio_sp._A31_bc75__testmultiplegenomes.RAST.CDS.1933 or Aliivibrio_sp._A31_bc75__testmultiplegenomes.RAST.CDS.1932

55. nickel transport via ABC system, EC 3.6.3.24, 7.2.2.i
   H2O [cytosol_0] + ATP [cytosol_0] + Ni2+ [extracellular_0] → ADP [cytosol_0] + Phosphate [cytosol_0] + H+ [cytosol_0] + Ni2+ [cytosol_0]
   Genes: (Aliivibrio_sp._A31_bc75__testmultiplegenomes.RAST.CDS.1184 or Aliivibrio_sp._A31_bc75__testmultiplegenomes.RAST.CDS.1183) or (Aliivibrio_sp._A31_bc75__testmultiplegenomes.RAST.CDS.2861 or Aliivibrio_sp._A31_bc75__testmultiplegenomes.RAST.CDS.1186) or Aliivibrio_sp._A31_bc75__testmultiplegenomes.RAST.CDS.1207 or Aliivibrio_sp._A31_bc75__testmultiplegenomes.RAST.CDS.1208 or Aliivibrio_sp._A31_bc75__testmultiplegenomes.RAST.CDS.1210 or Aliivibrio_sp._A31_bc75__testmultiplegenomes.RAST.CDS.1209 or (Aliivibrio_sp._A31_bc75__testmultiplegenomes.RAST.CDS.1187 or Aliivibrio_sp._A31_bc75__testmultiplegenomes.RAST.CDS.2860 or Aliivibrio_sp._A31_bc75__testmultiplegenomes.RAST.CDS.1934 or Aliivibrio_sp._A31_bc75__testmultiplegenomes.RAST.CDS.1935) or Aliivibrio_sp._A31_bc75__testmultiplegenomes.RAST.CDS.1206

56. potassium irreversible transport via proton symporter, EC 2.A.37.-.-
   H+ [extracellular_0] + K+ [extracellular_0] ⇌ H+ [cytosol_0] + K+ [cytosol_0]
   Genes: Aliivibrio_sp._A31_bc75__testmultiplegenomes.RAST.CDS.1910 or (Aliivibrio_sp._A31_bc75__testmultiplegenomes.RAST.CDS.1909 or Aliivibrio_sp._A31_bc75__testmultiplegenomes.RAST.CDS.1854)

57. NMN permease (periplasm)
   Nicotinamide ribonucleotide [extracellular_0] ⇌ Nicotinamide ribonucleotide [cytosol_0]
   Genes: Aliivibrio_sp._A31_bc75__testmultiplegenomes.RAST.CDS.597

58. nonpolar amino acid transporting ATPase, EC 3.6.3.22
   H2O [cytosol_0] + ATP [cytosol_0] + L-Methionine [extracellular_0] → ADP [cytosol_0] + Phosphate [cytosol_0] + L-Methionine [cytosol_0] + H+ [cytosol_0]
   Genes: (Aliivibrio_sp._A31_bc75__testmultiplegenomes.RAST.CDS.1200 and Aliivibrio_sp._A31_bc75__testmultiplegenomes.RAST.CDS.1201) or Aliivibrio_sp._A31_bc75__testmultiplegenomes.RAST.CDS.1199

59. L-methionine reversible transport via proton symport
   L-Methionine [extracellular_0] + H+ [extracellular_0] ⇌ H+ [cytosol_0] + L-Methionine [cytosol_0]
   Genes: unknown gene

60. zinc transport via ABC system, EC 3.A.1.15.-, 7.2.2.s
   H2O [cytosol_0] + ATP [cytosol_0] + Zn2+ [extracellular_0] → ADP [cytosol_0] + Phosphate [cytosol_0] + Zn2+ [cytosol_0] + H+ [cytosol_0]
   Genes: Aliivibrio_sp._A31_bc75__testmultiplegenomes.RAST.CDS.1043 or Aliivibrio_sp._A31_bc75__testmultiplegenomes.RAST.CDS.1045 or Aliivibrio_sp._A31_bc75__testmultiplegenomes.RAST.CDS.1044

61. Hexadecanoate transport via proton symport
   H+ [extracellular_0] + Palmitate [extracellular_0] ⇌ H+ [cytosol_0] + Palmitate [cytosol_0]
   Genes: Aliivibrio_sp._A31_bc75__testmultiplegenomes.RAST.CDS.2647 or Aliivibrio_sp._A31_bc75__testmultiplegenomes.RAST.CDS.3154 or Aliivibrio_sp._A31_bc75__testmultiplegenomes.RAST.CDS.2646

62. ATP phosphohydrolase polar amino acid importing, EC 3.6.3.21
   H2O [cytosol_0] + ATP [cytosol_0] + L-Histidine [extracellular_0] → ADP [cytosol_0] + Phosphate [cytosol_0] + H+ [cytosol_0] + L-Histidine [cytosol_0]
   Genes: Aliivibrio_sp._A31_bc75__testmultiplegenomes.RAST.CDS.123 or Aliivibrio_sp._A31_bc75__testmultiplegenomes.RAST.CDS.125

63. HISt2
   H+ [extracellular_0] + L-Histidine [extracellular_0] ⇌ L-Histidine [cytosol_0] + H+ [cytosol_0]
   Genes: unknown gene

64. Transport of deoxycytidine extracellular
   H+ [extracellular_0] + Deoxycytidine [extracellular_0] ⇌ H+ [cytosol_0] + Deoxycytidine [cytosol_0]
   Genes: Aliivibrio_sp._A31_bc75__testmultiplegenomes.RAST.CDS.2419 or Aliivibrio_sp._A31_bc75__testmultiplegenomes.RAST.CDS.762 or Aliivibrio_sp._A31_bc75__testmultiplegenomes.RAST.CDS.1386 or Aliivibrio_sp._A31_bc75__testmultiplegenomes.RAST.CDS.489

65. melibiose transport in via symport
   H+ [extracellular_0] + Melibiose [extracellular_0] ⇌ H+ [cytosol_0] + Melibiose [cytosol_0]
   Genes: Aliivibrio_sp._A31_bc75__testmultiplegenomes.RAST.CDS.274

66. SERt2, EC 2.A.42.-.-
   L-Serine [extracellular_0] + H+ [extracellular_0] ⇌ L-Serine [cytosol_0] + H+ [cytosol_0]
   Genes: Aliivibrio_sp._A31_bc75__testmultiplegenomes.RAST.CDS.680

67. L-carnitine outward transport (H+ antiport)
   H+ [extracellular_0] + Carnitine [extracellular_0] ⇌ H+ [cytosol_0] + Carnitine [cytosol_0]
   Genes: Aliivibrio_sp._A31_bc75__testmultiplegenomes.RAST.CDS.400 or Aliivibrio_sp._A31_bc75__testmultiplegenomes.RAST.CDS.732 or Aliivibrio_sp._A31_bc75__testmultiplegenomes.RAST.CDS.1192

68. D methionine transport via ABC system, EC 7.4.2.j
   H2O [cytosol_0] + ATP [cytosol_0] + D-Methionine [extracellular_0] → ADP [cytosol_0] + Phosphate [cytosol_0] + H+ [cytosol_0] + D-Methionine [cytosol_0]
   Genes: Aliivibrio_sp._A31_bc75__testmultiplegenomes.RAST.CDS.1201 and Aliivibrio_sp._A31_bc75__testmultiplegenomes.RAST.CDS.1200